PDE4DIP: predicted functional interactions
Reactome functional interaction network. Organism: Homo sapiens.

- PDE4DIP has a predicted functional interaction (classifier score) with AKAP9 (0.98), CDK5RAP2 (0.93), PRKACB (0.90).